Lipoprotein biosynthesis (diacylglyceryl transfer) in Brachybacterium nesterenkovii

Class: Protein modification. Proteins placed by automatic annotation (unreviewed entries).

Member: phosphatidylglycerol--prolipoprotein diacylglyceryl transferase (EC 2.5.1.145). Genes: lgt (FM110_11110, A0A1X6X5R8)
  L-cysteinyl-[prolipoprotein] + a 1,2-diacyl-sn-glycero-3-phospho-(1'-sn-glycerol) = an S-1,2-diacyl-sn-glyceryl-L-cysteinyl-[prolipoprotein] + sn-glycerol 1-phosphate + H(+) [RHEA:56712]
